Oxidoreductases: oxidizing metal ions (EC 1.16) in the metabolic network seed_Seed272947_1 of Rickettsia prowazekii (strain Madrid E)

- Fe(II):oxygen oxidoreductase (rxn00056): 4 Fe(2+) + 4 H(+) + O2 <=> 4 Fe(3+) + 2 H2O [cytoplasm]. Genes: peg.760. EC 1.16.3.1
